Organism: Rattus norvegicus (translated from human by orthology)
Evidence: text mining, prediction, high-throughput screens or automatic expansion of pathway diagrams; not curated as such by hand

Text-mined or predicted regulation:
1. Sp3 induces transcription of [this gene product] [ExTRI; PMID 14711820, 15247906]
2. Sp2 induces transcription of [this gene product] [ExTRI; PMID 14711820]
3. Transcription factors without a cited paper, each regulates transcription of [this gene product]: A0A0G2JXN7, Batf, Bcl11a, Ebf1, Max, Mef2a, Mef2c, Nfkb1, Rad21, Spi1, Tcf12 [ENCODE-distal]; A0A8I5ZMQ8, Foxa1, Gata3, Hnf4a, Tfap2c [PAZAR, DoRothEA confidence D]

Target: A6HFP2
Identifier: A6HFP2